Organism: Asticcacaulis biprosthecium C19. Proteins placed by automatic annotation (unreviewed entries).

Sub-pathway: acetoacetate and fumarate from L-phenylalanine
Step 1 of 6: phenylalanine 4-monooxygenase (EC 1.14.16.1). Genes: phhA (ABI_29610, F4QMV3)
  (6R)-L-erythro-5,6,7,8-tetrahydrobiopterin + L-phenylalanine + O2 = (4aS,6R)-4a-hydroxy-L-erythro-5,6,7,8-tetrahydrobiopterin + L-tyrosine [RHEA:20273]
Step 4 of 6: homogentisate 1,2-dioxygenase (EC 1.13.11.5). Genes: hmgA (ABI_10970, F4QHC3)
  homogentisate + O2 = 4-maleylacetoacetate + H(+) [RHEA:15449]

Not placed at a step:
Other members. Genes: fahA (ABI_10980, F4QHC4)

Pathway: L-phenylalanine degradation (amino-acid degradation) in Asticcacaulis biprosthecium C19.
